Porphyrin metabolism - Trichormus variabilis
KEGG pathway ava00860
Organism: Trichormus variabilis (Prokaryotes > Bacteria > Cyanobacteriota > Trichormus)
The steps and any description are KEGG's general ones. This genome's genes are matched to them by orthology.
Class: Metabolism > Metabolism of cofactors and vitamins

Porphyrins are a group of chemical compounds with the backbone ring structure consisting of four linked pyrrole units. Metal complexes of porphyrins, as well as those of corrinoids with the one-carbon shorter ring structure, play important biological roles. They include iron-containing heme, magnesium-containing chlorophyll, nickel-containing coenzyme F430 and cobalt-containing cobamide (such as vitamin B12 coenzyme) as shown in this map.

## Heme biosynthesis, plants and bacteria, glutamate => heme (module M00121, complete in this genome)
1) L-Glutamate => L-Glutamyl-tRNA(Glu). tRNA(Glu) + L-Glutamate + ATP <=> L-Glutamyl-tRNA(Glu) + Diphosphate + AMP (R05578, EC 6.1.1.17). Catalysed by glutamyl-tRNA synthetase: Ava_4861.
2) L-Glutamyl-tRNA(Glu) => (S)-4-Amino-5-oxopentanoate. L-Glutamyl-tRNA(Glu) + NADPH + H+ <=> (S)-4-Amino-5-oxopentanoate + tRNA(Glu) + NADP+ (R04109, EC 1.2.1.70). Catalysed by glutamyl-tRNA reductase: Ava_3699.
3) (S)-4-Amino-5-oxopentanoate => 5-Aminolevulinate. 5-Aminolevulinate <=> (S)-4-Amino-5-oxopentanoate (R02272, EC 5.4.3.8). Catalysed by glutamate-1-semialdehyde 2,1-aminomutase: Ava_4920.
4) 5-Aminolevulinate => Porphobilinogen. 2 5-Aminolevulinate <=> Porphobilinogen + 2 H2O (R00036, EC 4.2.1.24). Catalysed by porphobilinogen synthase: Ava_1946, Ava_3297, Ava_B0225.
5) Porphobilinogen => Hydroxymethylbilane. 4 Porphobilinogen + H2O <=> Hydroxymethylbilane + 4 Ammonia (R00084, EC 2.5.1.61). Catalysed by hydroxymethylbilane synthase: Ava_4774.
6) Hydroxymethylbilane => Uroporphyrinogen III. Hydroxymethylbilane <=> Uroporphyrinogen III + H2O (R03165, EC 4.2.1.75). Catalysed by uroporphyrinogen-III synthase: Ava_3075; uroporphyrinogen III methyltransferase / synthase: Ava_3474.
7) Uroporphyrinogen III => Coproporphyrinogen III. Uroporphyrinogen III <=> Coproporphyrinogen III + 4 CO2 (R03197, EC 4.1.1.37). Catalysed by uroporphyrinogen decarboxylase: Ava_1788.
8) Coproporphyrinogen III => Protoporphyrinogen IX. Coproporphyrinogen III + Oxygen <=> Protoporphyrinogen IX + 2 CO2 + 2 H2O (R03220, EC 1.3.3.3). Catalysed by coproporphyrinogen III oxidase: Ava_4581, Ava_4996. Alternatively: Coproporphyrinogen III + 2 S-Adenosyl-L-methionine <=> Protoporphyrinogen IX + 2 CO2 + 2 L-Methionine + 2 5'-Deoxyadenosine (R06895, EC 1.3.98.3). Catalysed by oxygen-independent coproporphyrinogen III oxidase: Ava_3828, Ava_4393.
9) Protoporphyrinogen IX => Protoporphyrin. Protoporphyrinogen IX + 3 Acceptor <=> Protoporphyrin + 3 Reduced acceptor (R12605, EC 1.3.99.-). Catalysed by protoporphyrinogen IX oxidase: Ava_2765.
10) Protoporphyrin => Heme. Protoporphyrin + Fe2+ <=> Heme + 2 H+ (R00310, EC 4.98.1.1). Catalysed by protoporphyrin/coproporphyrin ferrochelatase: Ava_1574, Ava_2754.

## Cobalamin biosynthesis, anaerobic, uroporphyrinogen III => sirohydrochlorin => cobyrinate a,c-diamide (module M00924, partly present)
1) Uroporphyrinogen III => Precorrin 2. 2 S-Adenosyl-L-methionine + Uroporphyrinogen III <=> 2 S-Adenosyl-L-homocysteine + Precorrin 2 (R03194, EC 2.1.1.107). Catalysed by uroporphyrin-III C-methyltransferase: Ava_2922; uroporphyrinogen III methyltransferase / synthase: Ava_3474.
2) Precorrin 2 => Sirohydrochlorin. Reaction R03947. No gene is listed for this step.
3) Sirohydrochlorin => Cobalt-sirohydrochlorin. Sirohydrochlorin + Cobalt ion <=> Cobalt-sirohydrochlorin + 2 H+ (R05807, EC 4.99.1.3). Catalysed by sirohydrochlorin cobaltochelatase: Ava_2921.
4) Cobalt-sirohydrochlorin => Cobalt-factor III. Cobalt-sirohydrochlorin + S-Adenosyl-L-methionine <=> Cobalt-factor III + S-Adenosyl-L-homocysteine (R05808, EC 2.1.1.151). Catalysed by precorrin-2/cobalt-factor-2 C20-methyltransferase: Ava_2865.
5) Cobalt-factor III => Cobalt-precorrin 4. S-Adenosyl-L-methionine + Cobalt-factor III + Reduced acceptor <=> S-Adenosyl-L-homocysteine + Cobalt-precorrin 4 + Acceptor (R11580, EC 2.1.1.272). Catalysed by cobalt-precorrin 5A hydrolase / cobalt-factor III methyltransferase / precorrin-3B C17-methyltransferase: Ava_2863.
6) Cobalt-precorrin 4 => Cobalt-precorrin 5A. Cobalt-precorrin 4 + S-Adenosyl-L-methionine <=> Cobalt-precorrin 5A + S-Adenosyl-L-homocysteine (R05810, EC 2.1.1.271). Catalysed by precorrin-4/cobalt-precorrin-4 C11-methyltransferase: Ava_1968.
7) Cobalt-precorrin 5A => Cobalt-precorrin 5B. Cobalt-precorrin 5A + H2O <=> Cobalt-precorrin 5B + Acetaldehyde (R07772, EC 3.7.1.12). Catalysed by cobalt-precorrin 5A hydrolase / cobalt-factor III methyltransferase / precorrin-3B C17-methyltransferase: Ava_2863.
8) Cobalt-precorrin 5B => Cobalt-precorrin 6. Cobalt-precorrin 5B + S-Adenosyl-L-methionine <=> Cobalt-precorrin 6 + S-Adenosyl-L-homocysteine (R07773, EC 2.1.1.195). Catalysed by cobalt-precorrin-5B (C1)-methyltransferase: Ava_1053.
9) Cobalt-precorrin 6 => Cobalt-dihydro-precorrin 6. Cobalt-precorrin 6 + NADH + H+ <=> Cobalt-dihydro-precorrin 6 + NAD+ (R05812, EC 1.3.1.106). Catalysed by precorrin-6A/cobalt-precorrin-6A reductase: Ava_0256.
10) Cobalt-dihydro-precorrin 6 => Cobalt-precorrin 7. Cobalt-dihydro-precorrin 6 + S-Adenosyl-L-methionine <=> Cobalt-precorrin 7 + S-Adenosyl-L-homocysteine + CO2 (R07774, EC 2.1.1.196). Catalysed by precorrin-6B C5,15-methyltransferase / cobalt-precorrin-6B C5,C15-methyltransferase: Ava_3558; cobalt-precorrin-6B (C15)-methyltransferase: Ava_1817.
11) Cobalt-precorrin 7 => Cobalt-precorrin 8. Cobalt-precorrin 7 + S-Adenosyl-L-methionine <=> Cobalt-precorrin 8 + S-Adenosyl-L-homocysteine (R07775, EC 2.1.1.289). Catalysed by precorrin-6B C5,15-methyltransferase / cobalt-precorrin-6B C5,C15-methyltransferase: Ava_3558.
12) Cobalt-precorrin 8 <=> Cobyrinate (R05814, EC 5.4.99.60). Catalysed by precorrin-8X/cobalt-precorrin-8 methylmutase: Ava_0476, Ava_3862.
13) Cobyrinate => Cob(II)yrinate a,c diamide. Cobyrinate + 2 L-Glutamine + 2 ATP + 2 H2O <=> Cob(II)yrinate a,c diamide + 2 L-Glutamate + 2 ADP + 2 Orthophosphate (R05815, EC 6.3.5.11). Catalysed by cobyrinic acid a,c-diamide synthase: Ava_1768.

## Cobalamin biosynthesis, aerobic, uroporphyrinogen III => precorrin 2 => cobyrinate a,c-diamide (module M00925, partly present)
1) Uroporphyrinogen III => Precorrin 2. Reaction R03194 (Ava_2922, Ava_3474), as in step 1 of module M00924.
2) Precorrin 2 => Precorrin 3A. S-Adenosyl-L-methionine + Precorrin 2 <=> S-Adenosyl-L-homocysteine + Precorrin 3A + H+ (R03948, EC 2.1.1.130). Catalysed by precorrin-2/cobalt-factor-2 C20-methyltransferase: Ava_2865.
3) Precorrin 3A => Precorrin 3B. Reaction R05217. No gene is listed for this step.
4) Precorrin 3B => Precorrin 4. S-Adenosyl-L-methionine + Precorrin 3B <=> S-Adenosyl-L-homocysteine + Precorrin 4 (R05180, EC 2.1.1.131). Catalysed by cobalt-precorrin 5A hydrolase / cobalt-factor III methyltransferase / precorrin-3B C17-methyltransferase: Ava_2863.
5) Precorrin 4 => Precorrin 5. S-Adenosyl-L-methionine + Precorrin 4 <=> S-Adenosyl-L-homocysteine + Precorrin 5 (R05181, EC 2.1.1.133). Catalysed by precorrin-4/cobalt-precorrin-4 C11-methyltransferase: Ava_1968.
6) Precorrin 5 => Precorrin 6X. Reaction R05219. No gene is listed for this step.
7) Precorrin 6X => Precorrin 6Y. Precorrin 6Y + NADP+ <=> Precorrin 6X + NADPH + H+ (R05150, EC 1.3.1.54). Catalysed by precorrin-6A/cobalt-precorrin-6A reductase: Ava_0256.
8) Precorrin 6Y => Precorrin 8X. 2 S-Adenosyl-L-methionine + Precorrin 6Y <=> 2 S-Adenosyl-L-homocysteine + Precorrin 8X + CO2 (R05149, EC 2.1.1.132). Catalysed by precorrin-6B C5,15-methyltransferase / cobalt-precorrin-6B C5,C15-methyltransferase: Ava_3558.
9) Precorrin 8X <=> Hydrogenobyrinate (R05177, EC 5.4.99.61). Catalysed by precorrin-8X/cobalt-precorrin-8 methylmutase: Ava_0476, Ava_3862.
10) Hydrogenobyrinate => Hydrogenobyrinate a,c diamide. Hydrogenobyrinate + 2 L-Glutamine + 2 ATP + 2 H2O <=> Hydrogenobyrinate a,c diamide + 2 Orthophosphate + 2 L-Glutamate + 2 ADP (R05224, EC 6.3.5.9). Catalysed by cobyrinic acid a,c-diamide synthase: Ava_1768.
11) Hydrogenobyrinate a,c diamide => Cob(II)yrinate a,c diamide. Hydrogenobyrinate a,c diamide + Cobalt ion + ATP + H2O <=> Cob(II)yrinate a,c diamide + Orthophosphate + ADP + H+ (R05227, EC 6.6.1.2). Catalysed by cobaltochelatase CobN: Ava_1167.

## Cobalamin biosynthesis, cobyrinate a,c-diamide => cobalamin (module M00122, partly present)
1) Cob(II)yrinate a,c diamide => Adenosyl cobyrinate a,c diamide. 2 ATP + 2 Cob(II)yrinate a,c diamide + [Reduced NADPH---hemoprotein reductase] <=> 2 Triphosphate + 2 Adenosyl cobyrinate a,c diamide + [Oxidized NADPH---hemoprotein reductase] (R12184, EC 2.5.1.17). Catalysed by cob(I)alamin adenosyltransferase: Ava_2669; cob(I)alamin adenosyltransferase: Ava_0207, Ava_1898.
2) Adenosyl cobyrinate a,c diamide => Adenosyl cobyrinate hexaamide. Adenosyl cobyrinate a,c diamide + 4 L-Glutamine + 4 ATP + 4 H2O <=> Adenosyl cobyrinate hexaamide + 4 L-Glutamate + 4 Orthophosphate + 4 ADP (R05225, EC 6.3.5.10). Catalysed by adenosylcobyric acid synthase: Ava_0196.
3) Adenosyl cobyrinate hexaamide => Adenosyl cobinamide. ATP + Adenosyl cobyrinate hexaamide + (R)-1-Aminopropan-2-ol <=> ADP + Orthophosphate + Adenosyl cobinamide (R07302, EC 6.3.1.10). Catalysed by adenosylcobinamide-phosphate synthase: Ava_3127.
4) Adenosyl cobinamide => Adenosyl cobinamide phosphate. Adenosyl cobinamide + ATP <=> Adenosyl cobinamide phosphate + ADP (R05221, EC 2.7.1.156). Catalysed by adenosylcobinamide kinase / adenosylcobinamide-phosphate guanylyltransferase: Ava_3872. Alternatively: Adenosyl cobinamide + GTP <=> Adenosyl cobinamide phosphate + GDP (R06558, EC 2.7.1.156). Catalysed by adenosylcobinamide kinase / adenosylcobinamide-phosphate guanylyltransferase: Ava_3872.
Alternative to steps 3-4: Adenosyl cobyrinate hexaamide => Adenosyl cobinamide phosphate. Adenosyl cobyrinate hexaamide + D-1-Aminopropan-2-ol O-phosphate + ATP <=> Adenosyl cobinamide phosphate + ADP + Orthophosphate (R06529, EC 6.3.1.10). Catalysed by adenosylcobinamide-phosphate synthase: Ava_3127.
5) Adenosyl cobinamide phosphate => Adenosine-GDP-cobinamide. Adenosyl cobinamide phosphate + GTP <=> Adenosine-GDP-cobinamide + Diphosphate (R05222, EC 2.7.7.62). Catalysed by adenosylcobinamide kinase / adenosylcobinamide-phosphate guanylyltransferase: Ava_3872.
6) New starting compound: Dimethylbenzimidazole => N1-(5-Phospho-alpha-D-ribosyl)-5,6-dimethylbenzimidazole. Reaction R04148. No gene is listed for this step.
7) N1-(5-Phospho-alpha-D-ribosyl)-5,6-dimethylbenzimidazole => alpha-Ribazole. Reaction R04594. No gene is listed for this step.
8) Adenosine-GDP-cobinamide + alpha-Ribazole => Cobamide coenzyme. Cobamide coenzyme + GMP <=> Adenosine-GDP-cobinamide + alpha-Ribazole (R05223, EC 2.7.8.26). Catalysed by adenosylcobinamide-GDP ribazoletransferase: Ava_2824.

## Further reactions
Coproporphyrin III => Fe-coproporphyrin III. Fe-coproporphyrin III + 2 H+ <=> Coproporphyrin III + Fe2+ (R11329, EC 4.99.1.9). Catalysed by protoporphyrin/coproporphyrin ferrochelatase: Ava_1574, Ava_2754.
Cob(I)yrinate a,c diamide => Adenosyl cobyrinate a,c diamide. Cob(I)yrinate a,c diamide + ATP <=> Adenosyl cobyrinate a,c diamide + Triphosphate (R05220, EC 2.5.1.17). Catalysed by cob(I)alamin adenosyltransferase: Ava_2669; cob(I)alamin adenosyltransferase: Ava_0207, Ava_1898.
Uroporphyrinogen I => Coproporphyrinogen I. Uroporphyrinogen I <=> Coproporphyrinogen I + 4 CO2 (R04972, EC 4.1.1.37). Catalysed by uroporphyrinogen decarboxylase: Ava_1788.
Protoporphyrin => Magnesium protoporphyrin. ATP + Protoporphyrin + Magnesium cation + H2O <=> ADP + Orthophosphate + Magnesium protoporphyrin + 2 H+ (R03877, EC 6.6.1.1). Catalysed by magnesium chelatase subunit H: Ava_1940, Ava_3311; magnesium chelatase subunit D: Ava_3084; magnesium chelatase subunit I: Ava_1519.
Magnesium protoporphyrin => Magnesium protoporphyrin monomethyl ester. S-Adenosyl-L-methionine + Magnesium protoporphyrin <=> S-Adenosyl-L-homocysteine + Magnesium protoporphyrin monomethyl ester (R04237, EC 2.1.1.11). Catalysed by magnesium-protoporphyrin O-methyltransferase: Ava_3899.
Magnesium protoporphyrin monomethyl ester => 13(1)-Hydroxy-magnesium-protoporphyrin IX 13-monomethyl ester. Magnesium protoporphyrin monomethyl ester + NADPH + H+ + Oxygen <=> 13(1)-Hydroxy-magnesium-protoporphyrin IX 13-monomethyl ester + NADP+ + H2O (R06265, EC 1.14.13.81). Catalysed by magnesium-protoporphyrin IX monomethyl ester (oxidative) cyclase: Ava_4776, Ava_4958.
13(1)-Hydroxy-magnesium-protoporphyrin IX 13-monomethyl ester => 13(1)-Oxo-magnesium-protoporphyrin IX 13-monomethyl ester. 13(1)-Hydroxy-magnesium-protoporphyrin IX 13-monomethyl ester + NADPH + H+ + Oxygen <=> 13(1)-Oxo-magnesium-protoporphyrin IX 13-monomethyl ester + NADP+ + 2 H2O (R06266, EC 1.14.13.81). Catalysed by magnesium-protoporphyrin IX monomethyl ester (oxidative) cyclase: Ava_4776, Ava_4958.
13(1)-Oxo-magnesium-protoporphyrin IX 13-monomethyl ester => Divinylprotochlorophyllide. 13(1)-Oxo-magnesium-protoporphyrin IX 13-monomethyl ester + NADPH + H+ + Oxygen <=> Divinylprotochlorophyllide + NADP+ + 2 H2O (R06267, EC 1.14.13.81). Catalysed by magnesium-protoporphyrin IX monomethyl ester (oxidative) cyclase: Ava_4776, Ava_4958.
Protochlorophyllide => Chlorophyllide. Chlorophyllide + NADP+ <=> Protochlorophyllide + NADPH + H+ (R03845, EC 1.3.1.33). Catalysed by protochlorophyllide reductase: Ava_0294.
Chlorophyllide => Chlorophyll a. Chlorophyllide + Phytyl diphosphate <=> Chlorophyll a + Diphosphate (R06284, EC 2.5.1.62). Catalysed by chlorophyll/bacteriochlorophyll a synthase: Ava_3341.
Bacteriochlorophyllide b => Geranylgeranyl bacteriochlorophyllide b. Bacteriochlorophyllide b + Geranylgeranyl diphosphate <=> Geranylgeranyl bacteriochlorophyllide b + Diphosphate (R11517, EC 2.5.1.133). Catalysed by chlorophyll/bacteriochlorophyll a synthase: Ava_3341.
Geranylgeranyl bacteriochlorophyllide b => Bacteriochlorophyll b. Geranylgeranyl bacteriochlorophyllide b + 3 NADPH + 3 H+ <=> Bacteriochlorophyll b + 3 NADP+ (R11518, EC 1.3.1.111). Catalysed by geranylgeranyl diphosphate/geranylgeranyl-bacteriochlorophyllide a reductase: Ava_1497.
Bacteriochlorophyllide a => Geranylgeranyl bacteriochlorophyllide a. Geranylgeranyl diphosphate + Bacteriochlorophyllide a <=> Geranylgeranyl bacteriochlorophyllide a + Diphosphate (R11514, EC 2.5.1.133). Catalysed by chlorophyll/bacteriochlorophyll a synthase: Ava_3341.
Geranylgeranyl bacteriochlorophyllide a => Bacteriochlorophyll a. Bacteriochlorophyll a + 3 NADP+ <=> Geranylgeranyl bacteriochlorophyllide a + 3 NADPH + 3 H+ (R11226, EC 1.3.1.111). Catalysed by geranylgeranyl diphosphate/geranylgeranyl-bacteriochlorophyllide a reductase: Ava_1497.
Chlorophyllide b => Chlorophyll b. Chlorophyllide b + Phytyl diphosphate <=> Chlorophyll b + Diphosphate (R09067, EC 2.5.1.62). Catalysed by chlorophyll/bacteriochlorophyll a synthase: Ava_3341.
Protochlorophyllide => Chlorophyllide. Chlorophyllide + Oxidized ferredoxin + 2 ADP + 2 Orthophosphate <=> Protochlorophyllide + Reduced ferredoxin + 2 ATP + 2 H2O (R06282, EC 1.3.7.7). Catalysed by light-independent protochlorophyllide reductase subunit L: Ava_2332; light-independent protochlorophyllide reductase subunit N: Ava_2330; light-independent protochlorophyllide reductase subunit B: Ava_3466.
Divinylprotochlorophyllide => Divinyl chlorophyllide a. Divinyl chlorophyllide a + NADP+ <=> Divinylprotochlorophyllide + NADPH + H+ (R06286, EC 1.3.1.33). Catalysed by protochlorophyllide reductase: Ava_0294.
Divinylprotochlorophyllide => Protochlorophyllide. Protochlorophyllide + 2 Oxidized ferredoxin <=> Divinylprotochlorophyllide + 2 Reduced ferredoxin + 2 H+ (R11519, EC 1.3.7.13). Catalysed by 3,8-divinyl protochlorophyllide a 8-vinyl-reductase (ferredoxin): Ava_4214.
Fe2+ => Fe3+. Oxygen + 4 Fe2+ + 4 H+ <=> 4 Fe3+ + 2 H2O (R00078, EC 1.16.3.1). Catalysed by bacterioferritin: Ava_1762.
Biliverdin => Bilirubin. Bilirubin + NAD+ <=> Biliverdin + NADH + H+ (R02391, EC 1.3.1.24). Catalysed by biliverdin reductase: Ava_0755.
Biliverdin => Bilirubin. Bilirubin + NADP+ <=> Biliverdin + NADPH + H+ (R02393, EC 1.3.1.24). Catalysed by biliverdin reductase: Ava_0755.
Biliverdin => (3Z)-Phycocyanobilin. Biliverdin + 4 Reduced ferredoxin <=> (3Z)-Phycocyanobilin + 4 Oxidized ferredoxin (R05817, EC 1.3.7.5). Catalysed by phycocyanobilin:ferredoxin oxidoreductase: Ava_3585.
Heme => Heme O. Heme + H2O + trans,trans-Farnesyl diphosphate <=> Heme O + Diphosphate (R07411, EC 2.5.1.141). Catalysed by heme o synthase: Ava_0526.
Heme O => Heme A. Heme O + H2O + 2 Acceptor <=> Heme A + 2 Reduced acceptor (R07412, EC 1.17.99.9). Catalysed by heme a synthase: Ava_0527.
Heme => Biliverdin + Fe2+. Heme + 6 Reduced ferredoxin + 3 Oxygen + 6 H+ <=> Biliverdin + Fe2+ + CO + 6 Oxidized ferredoxin + 3 H2O (R11579, EC 1.14.15.20). Catalysed by heme oxygenase (biliverdin-producing, ferredoxin): Ava_3767, Ava_3827.
Heme => Biliverdin-IX-delta + Fe2+. Heme + 3 Reduced acceptor + 3 Oxygen <=> Biliverdin-IX-delta + CO + Fe2+ + 3 Acceptor + 3 H2O (R11816, EC 1.14.99.58). Catalysed by heme oxygenase (biliverdin-IX-beta and delta-forming): Ava_2287.
Heme => Biliverdin-IX-beta + Fe2+. Heme + 3 Reduced acceptor + 3 Oxygen <=> Biliverdin-IX-beta + CO + Fe2+ + 3 Acceptor + 3 H2O (R11817, EC 1.14.99.58). Catalysed by heme oxygenase (biliverdin-IX-beta and delta-forming): Ava_2287.
Cob(I)alamin => Cobamide coenzyme. ATP + Cob(I)alamin <=> Triphosphate + Cobamide coenzyme (R01492, EC 2.5.1.17). Catalysed by cob(I)alamin adenosyltransferase: Ava_2669; cob(I)alamin adenosyltransferase: Ava_0207, Ava_1898.
Cobinamide => Adenosyl cobinamide. ATP + Cobinamide <=> Triphosphate + Adenosyl cobinamide (R07268, EC 2.5.1.17). Catalysed by cob(I)alamin adenosyltransferase: Ava_2669; cob(I)alamin adenosyltransferase: Ava_0207, Ava_1898.

## Compounds on the reference map, across all species
L-Glutamate; Heme; Glycine; L-Threonine; Cobamide coenzyme; 5-Aminolevulinate; Bilirubin; Biliverdin; Cytochrome c; Cob(II)alamin; Siroheme; Cob(I)alamin; Porphobilinogen; Aquacob(III)alamin; Hydroxymethylbilane; Uroporphyrinogen III; Protoporphyrinogen IX; Hemoglobin; Chlorophyllide; Protoporphyrin; Precorrin 2; Uroporphyrin III; 4,5-Dioxopentanoate; Cyanocobalamin; Protochlorophyllide; L-Glutamyl-tRNA(Glu); Transferrin[Fe(II)]2; Dimethylbenzimidazole; Transferrin[Fe(III)]2; (R)-1-Aminopropan-2-ol; Coproporphyrinogen III; Aminoimidazole ribotide; Magnesium protoporphyrin; (S)-4-Amino-5-oxopentanoate; D-1-Aminopropan-2-ol O-phosphate; Magnesium protoporphyrin monomethyl ester; N1-(5-Phospho-alpha-D-ribosyl)-5,6-dimethylbenzimidazole; Chlorophyll a; Chlorophyll b; Uroporphyrinogen I; Uroporphyrin I; Coproporphyrinogen I; Coproporphyrin I; Coproporphyrin III; Precorrin 3A; Cobyrinate; Cobinamide; alpha-Ribazole; Coenzyme F430; Sirohydrochlorin; Apoferritin; Apotransferrin; Oxyhemoglobin; Myoglobin; Cytochrome a; Catalase; Peroxidase; (3Z)-Phycocyanobilin; Bilirubin beta-diglucuronide; L-Urobilinogen; I-Urobilinogen; D-Urobilinogen; L-Urobilin; Urobilin; D-Urobilin; Pheophytin a; Bacteriopheophytin; (3Z)-Phycoerythrobilin; (3Z)-Phytochromobilin; Precorrin 6Y; Precorrin 6X; Hydrogenobyrinate; Precorrin 3B; Precorrin 4; Precorrin 8X; Precorrin 5; Hydrogenobyrinate a,c diamide; Cob(II)yrinate a,c diamide; Cob(I)yrinate a,c diamide; Adenosyl cobyrinate a,c diamide; Adenosyl cobyrinate hexaamide; Adenosyl cobinamide; Adenosyl cobinamide phosphate; Adenosine-GDP-cobinamide; Bacteriochlorophyll a; Bacteriochlorophyll b; Cobalt-sirohydrochlorin; Cobalt-precorrin 4; Cobalt-precorrin 6; Cobalt-dihydro-precorrin 6; Cobalt-precorrin 8; 15,16-Dihydrobiliverdin; 13(1)-Hydroxy-magnesium-protoporphyrin IX 13-monomethyl ester; 13(1)-Oxo-magnesium-protoporphyrin IX 13-monomethyl ester; Divinylprotochlorophyllide; Divinyl chlorophyllide a; Divinylchlorophyll a; Zn-Bacteriochlorophyll a; L-Threonine O-3-phosphate; Fe2+; Fe3+; Heme A; Heme O; Cobalt-precorrin 5A; Cobalt-precorrin 5B; Cobalt-precorrin 7; 7(1)-Hydroxychlorophyllide a; Chlorophyllide b; Cobalt-factor III; Pheophorbide a; Red chlorophyll catabolite; Pyropheophorbide a; Primary fluorescent chlorophyll catabolite; 7(1)-Hydroxychlorophyll a; 3-Vinylbacteriochlorophyllide a; 3-Hydroxyethylbacteriochlorophyllide a; 3-Hydroxyethylchlorophyllide a; Bacteriochlorophyllide a; Bacteriochlorophyllide b; 8-Ethyl-12-methyl-3-vinylbacteriochlorophyllide d; Bacteriochlorophyllide d; Bacteriochlorophyllide c; Bacteriochlorophyll d; Bacteriochlorophyll c; Ferritin; 5-Oxo-delta-bilirubin; Geranylgeranyl bacteriochlorophyllide a; Fe-coproporphyrin III; 8,12-Diethyl-3-vinylbacteriochlorophyllide d; 12-Ethyl-8-propyl-3-vinylbacteriochlorophyllide d; 12-Ethyl-8-isobutyl-3-vinylbacteriochlorophyllide d; 8-Ethyl-12-methylbacteriochlorophyllide d; 8,12-Diethylbacteriochlorophyllide d; 12-Ethyl-8-propylbacteriochlorophyllide d; 12-Ethyl-8-isobutylbacteriochlorophyllide d; Geranylgeranyl bacteriochlorophyllide b; Nickel-sirohydrochlorin; Nickel-sirohydrochlorin a,c-diamide; 15,17(3)-Seco-F430-17(3)-acid; Bacteriochlorophyllide e; Biliverdin-IX-delta; Biliverdin-IX-beta; 5-Hydroxybenzimidazole; 12,18-Didecarboxysiroheme; Dihydro-heme d1; Heme d1; 5-Methoxybenzimidazole; 5-Methoxy-6-methylbenzimidazole

## Modules complete in this genome
Heme biosynthesis, plants and bacteria, glutamate => heme (M00121)

## Related pathways
Purine metabolism; Alanine, aspartate and glutamate metabolism; Glycine, serine and threonine metabolism; Riboflavin metabolism
